Transport in Roseobacter denitrificans OCh 114
Subsystem of EMBL GEMs Roseobacter denitrificans OCh 114, a genome-scale metabolic model of Roseobacter denitrificans OCh 114. It holds 71 reactions and 81 genes.
The model file names no subsystems; reactions are grouped by the subsystem or pathway that their identifiers have in BiGG, VMH, KEGG or MetaCyc, so a group may be only a fragment of its pathway.

1. 2 Phosphoglycolate transport inout via proton symport
   H+ [extracellular space] + 2-Phosphoglycolate [extracellular space] <-> 2-Phosphoglycolate [cytosol] + H+ [cytosol]

2. 3  AMP transport inout via proton symport
   3'-AMP [extracellular space] + H+ [extracellular space] <-> H+ [cytosol] + 3'-AMP [cytosol]

3. 3  CMP transport in via proton symport
   3'-cmp [extracellular space] + H+ [extracellular space] <-> H+ [cytosol] + 3'-cmp [cytosol]

4. Guanosine 3  phsophate transport inout via proton symport
   3'-GMP [extracellular space] + H+ [extracellular space] <-> H+ [cytosol] + 3'-GMP [cytosol]

5. 3  UMP transport in via proton symport
   3'-UMP [extracellular space] + H+ [extracellular space] <-> H+ [cytosol] + 3'-UMP [cytosol]

6. 5 Methylthio D ribose transport inout via proton symport
   5-Methylthio-D-ribose [extracellular space] + H+ [extracellular space] <-> 5-Methylthio-D-ribose [cytosol] + H+ [cytosol]

7. L-alanine transport via ABC system
   ATP [cytosol] + H2O [cytosol] + L-Alanine [extracellular space] -> ADP [cytosol] + L-Alanine [cytosol] + H+ [cytosol] + Phosphate [cytosol]
   Genes: (WP_011567021.1 and WP_011567152.1 and WP_011567757.1 and WP_011568985.1 and WP_011569682.1) or (WP_011567024.1 and WP_011567148.1 and WP_011567151.1 and WP_011567756.1 and WP_011567757.1)

8. L-arabinose transport via proton symport
   L-Arabinose [extracellular space] + H+ [extracellular space] <-> L-Arabinose [cytosol] + H+ [cytosol]
   Genes: WP_050759136.1

9. Choline sulfate transport in via ABC system
   ATP [cytosol] + H2O [cytosol] + Choline sulfate [extracellular space] -> ADP [cytosol] + H+ [cytosol] + Phosphate [cytosol] + Choline sulfate [cytosol]

10. Citrate transport in via Ni complex
   Citrate [extracellular space] + H+ [extracellular space] + Nickel [extracellular space] -> Citrate [cytosol] + H+ [cytosol] + Nickel [cytosol]

11. D-alanine transport via proton symport
   D-Alanine [extracellular space] + H+ [extracellular space] <-> D-Alanine [cytosol] + H+ [cytosol]
   Genes: WP_011566960.1

12. Dodecanoate transport via proton symport
   Dodecanoate (n-C12:0) [periplasm] + H+ [periplasm] -> Dodecanoate (n-C12:0) [cytosol] + H+ [cytosol]
   Genes: WP_050759077.1

13. Dextrin transport in via proton symport
   H+ [extracellular space] + Dextrin [extracellular space] -> H+ [cytosol] + Dextrin [cytosol]

14. D-serine transport via proton symport
   H+ [extracellular space] + D-Serine [extracellular space] <-> H+ [cytosol] + D-Serine [cytosol]
   Genes: WP_011566960.1

15. Iron (II) transport via ABC system
   ATP [cytosol] + H2O [cytosol] + Fe2+ [extracellular space] -> ADP [cytosol] + Fe2+ [cytosol] + H+ [cytosol] + Phosphate [cytosol]
   Genes: (WP_011569809.1 and WP_011655478.1) or (WP_011567343.1 and WP_011570087.1 and WP_044033178.1)

16. Iron (III) transport via ABC system, EC 3.6.3.30
   ATP [cytosol] + H2O [cytosol] + Fe3+ [extracellular space] -> ADP [cytosol] + Fe3+ [cytosol] + H+ [cytosol] + Phosphate [cytosol]
   Genes: WP_011569809.1 and WP_011655478.1

17. Folate transport via proton simport
   H+ [extracellular space] + Folate [extracellular space] <-> H+ [cytosol] + Folate [cytosol]

18. D-fructose transport via PEP:Pyr PTS
   Phosphoenolpyruvate [cytosol] + D-Fructose [extracellular space] -> D-Fructose 1-phosphate [cytosol] + Pyruvate [cytosol]
   Genes: WP_011566715.1

19. Fumarate reversible transport via symport
   Fumarate [extracellular space] + H+ [extracellular space] <-> Fumarate [cytosol] + H+ [cytosol]
   Genes: WP_011568841.1

20. D-galactonate transport via proton symport, reversible
   D-Galactonate [extracellular space] + H+ [extracellular space] <-> D-Galactonate [cytosol] + H+ [cytosol]

21. Galactarate transport in via proton symport
   H+ [extracellular space] + D Galactarate [extracellular space] -> H+ [cytosol] + D Galactarate [cytosol]

22. D galactose transport in via proton symport
   D-Galactose [extracellular space] + H+ [extracellular space] -> D-Galactose [cytosol] + H+ [cytosol]
   Genes: WP_050759136.1

23. D-glucose transport via ABC system, EC 3.6.3.17
   ATP [cytosol] + H2O [cytosol] + D-Glucose [extracellular space] -> ADP [cytosol] + D-Glucose [cytosol] + H+ [cytosol] + Phosphate [cytosol]
   Genes: WP_011566846.1 and WP_011569801.1 and WP_011569802.1

24. D-gluconate transport via proton symport, reversible
   D-Gluconate [extracellular space] + H+ [extracellular space] <-> D-Gluconate [cytosol] + H+ [cytosol]

25. L-glutamate transport via ABC system, EC 3.6.3.21
   ATP [cytosol] + H2O [cytosol] + L-Glutamate [extracellular space] -> ADP [cytosol] + L-Glutamate [cytosol] + H+ [cytosol] + Phosphate [cytosol]
   Genes: WP_011568396.1 and WP_085978946.1

26. Glycine transport via ABC system
   ATP [cytosol] + H2O [cytosol] + Glycine [periplasm] -> ADP [cytosol] + Glycine [cytosol] + H+ [cytosol] + Phosphate [cytosol]
   Genes: (WP_011567702.1 and WP_011567703.1 and WP_011567704.1 and WP_044032992.1) or (WP_011568792.1 and WP_011568793.1 and WP_011568794.1 and WP_011568796.1 and WP_044033450.1)

27. Glycine betaine transport via proton symport, reversible
   Glycine betaine [extracellular space] + H+ [extracellular space] <-> Glycine betaine [cytosol] + H+ [cytosol]
   Genes: WP_011655364.1 or WP_074958813.1

28. Sn-Glycerol 3-phosphate transport via ABC system, EC 3.6.3.20
   ATP [cytosol] + H2O [cytosol] + Glycerol 3-phosphate [extracellular space] -> ADP [cytosol] + Glycerol 3-phosphate [cytosol] + H+ [cytosol] + Phosphate [cytosol]
   Genes: WP_011569075.1 and WP_011569076.1 and WP_011569077.1 and WP_011569820.1

29. Hexanesulfonate transport via ABC system
   ATP [cytosol] + H2O [cytosol] + Hexanesulfonate [extracellular space] -> ADP [cytosol] + H+ [cytosol] + Phosphate [cytosol] + Hexanesulfonate [cytosol]

30. L-isoleucine transport via ABC system
   ATP [cytosol] + H2O [cytosol] + L-Isoleucine [extracellular space] -> ADP [cytosol] + H+ [cytosol] + L-Isoleucine [cytosol] + Phosphate [cytosol]
   Genes: (WP_011567021.1 and WP_011567152.1 and WP_011567757.1 and WP_011568985.1 and WP_011569682.1) or (WP_011567024.1 and WP_011567148.1 and WP_011567151.1 and WP_011567756.1 and WP_011567757.1)

31. Inositol transport in via proton symport
   H+ [extracellular space] + Myo-Inositol [extracellular space] <-> H+ [cytosol] + Myo-Inositol [cytosol]

32. L-leucine transport via ABC system
   ATP [cytosol] + H2O [cytosol] + L-Leucine [extracellular space] -> ADP [cytosol] + H+ [cytosol] + L-Leucine [cytosol] + Phosphate [cytosol]
   Genes: (WP_011567021.1 and WP_011567152.1 and WP_011567757.1 and WP_011568985.1 and WP_011569682.1) or (WP_011567024.1 and WP_011567148.1 and WP_011567151.1 and WP_011567756.1 and WP_011567757.1) or (WP_011567024.1 and WP_011567151.1 and WP_011567756.1 and WP_011567757.1 and WP_011569683.1)

33. L lysine transport out via proton antiport reversible
   L-Lysine [cytosol] + H+ [extracellular space] -> H+ [cytosol] + L-Lysine [extracellular space]
   Genes: WP_011569531.1

34. D malate transport in via proton symport
   H+ [extracellular space] + D-Malate [extracellular space] -> H+ [cytosol] + D-Malate [cytosol]

35. L malate reversible transport via proton symport
   H+ [extracellular space] + L-Malate [extracellular space] <-> H+ [cytosol] + L-Malate [cytosol]
   Genes: WP_011568841.1

36. Maltose transport via ABC system, EC 3.6.3.19
   ATP [cytosol] + H2O [cytosol] + Maltose [extracellular space] -> ADP [cytosol] + H+ [cytosol] + Maltose [cytosol] + Phosphate [cytosol]
   Genes: WP_011566846.1 and WP_011569801.1 and WP_011569802.1

37. MALTHPabc
   ATP [cytosol] + H2O [cytosol] + Maltoheptaose [extracellular space] -> ADP [cytosol] + H+ [cytosol] + Maltoheptaose [cytosol] + Phosphate [cytosol]
   Genes: WP_011566846.1 and WP_011569801.1 and WP_011569802.1

38. Magnesium transport in/out via permease (no H+)
   Magnesium [extracellular space] -> Magnesium [cytosol]
   Genes: WP_011568230.1

39. Manganese transport via ABC system, EC 3.6.3.35
   ATP [cytosol] + H2O [cytosol] + Mn2+ [extracellular space] -> ADP [cytosol] + H+ [cytosol] + Mn2+ [cytosol] + Phosphate [cytosol]
   Genes: WP_011567209.1 and WP_011567210.1 and WP_011567212.1 and WP_044032937.1

40. Ammonia ireversible transport (periplasm)
   H+ [periplasm] + Ammonium [periplasm] -> H+ [cytosol] + Ammonium [cytosol]
   Genes: WP_011567226.1

41. Nitrate transport in via proton symport
   H+ [extracellular space] + Nitrate [extracellular space] -> H+ [cytosol] + Nitrate [cytosol]
   Genes: WP_044033303.1

42. O-antigen unit (O5) translocase
   H+ [periplasm] + Undecaprenyl diphosphate galactose-rhamnose-mannose-abequose-acetyl [cytosol] -> H+ [cytosol] + Undecaprenyl diphosphate galactose-rhamnose-mannose-abequose-acetyl [periplasm]

43. O-antigen unit (O5) translocase
   Undecaprenyl diphosphate galactose-rhamnose-mannose-abequose-acetyl [periplasm] -> Undecaprenyl diphosphate galactose-rhamnose-mannose-abequose-acetyl [extracellular space]

44. Octadecanoate transport via proton symport
   H+ [periplasm] + Octadecanoate (n-C18:0) [periplasm] -> H+ [cytosol] + Octadecanoate (n-C18:0) [cytosol]
   Genes: WP_011567230.1

45. Octadecenoate transport via proton symport
   H+ [periplasm] + Octadecenoate (n-C18:1) [periplasm] -> H+ [cytosol] + Octadecenoate (n-C18:1) [cytosol]
   Genes: WP_011567230.1

46. Phosphate transport via ABC system, EC 3.6.3.27
   ATP [cytosol] + H2O [cytosol] + Phosphate [extracellular space] -> ADP [cytosol] + H+ [cytosol] + 2 Phosphate [cytosol]
   Genes: WP_011568810.1

47. Phosphate transport in/out via three Na+ symporter
   3 Sodium [extracellular space] + Phosphate [extracellular space] -> 3 Sodium [cytosol] + Phosphate [cytosol]
   Genes: WP_011569660.1

48. Putrescine transport via ABC system, EC 3.6.3.31
   ATP [cytosol] + H2O [cytosol] + Putrescine [extracellular space] -> ADP [cytosol] + H+ [cytosol] + Phosphate [cytosol] + Putrescine [cytosol]
   Genes: (WP_011566521.1 and WP_011566522.1 and WP_011566523.1 and WP_011566524.1) or (WP_011566627.1 and WP_011569936.1 and WP_011570181.1 and WP_011570183.1) or (WP_011568557.1 and WP_011570178.1 and WP_011570181.1 and WP_011570182.1)

49. Agmatine/putrescine antiporter (periplasm)
   Putrescine [cytosol] + Agmatine [periplasm] <-> Agmatine [cytosol] + Putrescine [periplasm]

50. Raffinose transport in via proton symport
   H+ [extracellular space] + Raffinose [extracellular space] -> H+ [cytosol] + Raffinose [cytosol]

51. D-ribose transport via ABC system, EC 3.6.3.17
   ATP [cytosol] + H2O [cytosol] + D-Ribose [extracellular space] -> ADP [cytosol] + H+ [cytosol] + Phosphate [cytosol] + D-Ribose [cytosol]
   Genes: WP_011566846.1 and WP_011569801.1 and WP_011569802.1

52. L-rhamnose transport (ATP-dependent)
   ATP [cytosol] + H2O [cytosol] + L-Rhamnose [extracellular space] -> ADP [cytosol] + H+ [cytosol] + Phosphate [cytosol] + L-Rhamnose [cytosol]
   Genes: WP_011567378.1 and WP_011567379.1 and WP_011568430.1 and WP_011568431.1 and WP_081432939.1

53. L-serine transport via ABC system (periplasm)
   ATP [cytosol] + H2O [cytosol] + L-Serine [periplasm] -> ADP [cytosol] + H+ [cytosol] + Phosphate [cytosol] + L-Serine [cytosol]
   Genes: WP_011568792.1 and WP_011568793.1 and WP_011568794.1 and WP_011568796.1 and WP_044033450.1

54. Sulfate transport in via proton symport
   H+ [extracellular space] + Sulfate [extracellular space] -> H+ [cytosol] + Sulfate [cytosol]
   Genes: WP_011568363.1 or WP_044032922.1

55. Spermidine transport via ABC system, EC 3.6.3.31
   ATP [cytosol] + H2O [cytosol] + Spermidine [extracellular space] -> ADP [cytosol] + H+ [cytosol] + Phosphate [cytosol] + Spermidine [cytosol]
   Genes: (WP_011566627.1 and WP_011569936.1 and WP_011570181.1 and WP_011570183.1) or (WP_011568557.1 and WP_011570178.1 and WP_011570181.1 and WP_011570182.1)

56. Sulfur diffusion
   Sulfur [extracellular space] <-> Sulfur [cytosol]
   Genes: none (spontaneous)

57. Sucrose transport via PEP:Pyr PTS
   Phosphoenolpyruvate [cytosol] + Sucrose [extracellular space] -> Pyruvate [cytosol] + Sucrose 6-phosphate [cytosol]

58. Sulfate transport via ABC system, EC 3.6.3.25
   ATP [cytosol] + H2O [cytosol] + Sulfate [extracellular space] -> ADP [cytosol] + H+ [cytosol] + Phosphate [cytosol] + Sulfate [cytosol]
   Genes: WP_044032922.1

59. Taurine transport via ABC system, EC 3.6.3.36
   ATP [cytosol] + H2O [cytosol] + Taurine [extracellular space] -> ADP [cytosol] + H+ [cytosol] + Phosphate [cytosol] + Taurine [cytosol]
   Genes: WP_011567271.1 and WP_011567272.1 and WP_011567273.1

60. Thiamine transport via ABC system
   ATP [cytosol] + H2O [cytosol] + Thiamin [extracellular space] -> ADP [cytosol] + H+ [cytosol] + Phosphate [cytosol] + Thiamin [cytosol]
   Genes: WP_011566884.1 and WP_011566885.1 and WP_044032902.1

61. Trehalose  transport via ABC system
   ATP [cytosol] + H2O [cytosol] + Trehalose [extracellular space] -> ADP [cytosol] + H+ [cytosol] + Phosphate [cytosol] + Trehalose [cytosol]
   Genes: WP_011566846.1 and WP_011569801.1 and WP_011569802.1

62. Trehalose transport via PEP:Pyr PTS, EC 2.7.1.69
   Phosphoenolpyruvate [cytosol] + Trehalose [extracellular space] -> Pyruvate [cytosol] + Alpha,alpha'-Trehalose 6-phosphate [cytosol]

63. Thiosulfate transport via ABC system, EC 3.6.3.25
   ATP [cytosol] + H2O [cytosol] + Thiosulfate [extracellular space] -> ADP [cytosol] + H+ [cytosol] + Phosphate [cytosol] + Thiosulfate [cytosol]
   Genes: WP_044032922.1

64. Tetradecanoate transport via proton symport
   H+ [periplasm] + Tetradecanoate (n-C14:0) [periplasm] -> H+ [cytosol] + Tetradecanoate (n-C14:0) [cytosol]
   Genes: WP_050759077.1

65. Urate permease
   H+ [extracellular space] + Urate [extracellular space] <-> H+ [cytosol] + Urate [cytosol]
   Genes: WP_011570203.1

66. L-valine transport via ABC system
   ATP [cytosol] + H2O [cytosol] + L-Valine [extracellular space] -> ADP [cytosol] + H+ [cytosol] + Phosphate [cytosol] + L-Valine [cytosol]
   Genes: (WP_011567021.1 and WP_011567152.1 and WP_011567757.1 and WP_011568985.1 and WP_011569682.1) or (WP_011567024.1 and WP_011567148.1 and WP_011567151.1 and WP_011567756.1 and WP_011567757.1)

67. Xanthine transport in via proton symport
   H+ [extracellular space] + Xanthine [extracellular space] -> H+ [cytosol] + Xanthine [cytosol]
   Genes: WP_011570203.1

68. D-xylose transport via ABC system
   ATP [cytosol] + H2O [cytosol] + D-Xylose [extracellular space] -> ADP [cytosol] + H+ [cytosol] + Phosphate [cytosol] + D-Xylose [cytosol]
   Genes: (WP_011566817.1 and WP_011566818.1 and WP_011569206.1) or (WP_011566846.1 and WP_011569801.1 and WP_011569802.1) or (WP_011567378.1 and WP_011567379.1 and WP_011568430.1 and WP_011568431.1 and WP_081432939.1)

69. D-xylose transport in via proton symport
   H+ [extracellular space] + D-Xylose [extracellular space] -> H+ [cytosol] + D-Xylose [cytosol]
   Genes: WP_050759136.1

70. Copper transport via ABC system, EC 3.6.3.4
   ATP [cytosol] + H2O [cytosol] + Cu2+ [extracellular space] -> ADP [cytosol] + Cu2+ [cytosol] + H+ [cytosol] + Phosphate [cytosol]
   Genes: WP_011567542.1

71. Copper export via ATPase, EC 3.6.3.4
   ATP [cytosol] + Cu2+ [cytosol] + H2O [cytosol] -> ADP [cytosol] + H+ [cytosol] + Phosphate [cytosol] + Cu2+ [extracellular space]
   Genes: WP_011567542.1 or WP_011568500.1

Genes: WP_011567021.1, WP_011567152.1, WP_011567757.1, WP_011568985.1, WP_011569682.1, WP_011567024.1, WP_011567148.1, WP_011567151.1, WP_011567756.1, WP_050759136.1, WP_011567542.1, WP_011568500.1, WP_011566960.1, WP_050759077.1, WP_011569809.1, WP_011655478.1, WP_011567343.1, WP_011570087.1, WP_044033178.1, WP_011566715.1, WP_011568841.1, WP_011566846.1, WP_011569801.1, WP_011569802.1, WP_011568396.1, WP_085978946.1, WP_011567702.1, WP_011567703.1, WP_011567704.1, WP_044032992.1, WP_011568792.1, WP_011568793.1, WP_011568794.1, WP_011568796.1, WP_044033450.1, WP_011655364.1, WP_074958813.1, WP_011569075.1, WP_011569076.1, WP_011569077.1, WP_011569820.1, WP_011569683.1, WP_011569531.1, WP_011568230.1, WP_011567209.1, WP_011567210.1, WP_011567212.1, WP_044032937.1, WP_011567226.1, WP_044033303.1, WP_011567230.1, WP_011568810.1, WP_011569660.1, WP_011566521.1, WP_011566522.1, WP_011566523.1, WP_011566524.1, WP_011566627.1, WP_011569936.1, WP_011570181.1, WP_011570183.1, WP_011568557.1, WP_011570178.1, WP_011570182.1, WP_011567378.1, WP_011567379.1, WP_011568430.1, WP_011568431.1, WP_081432939.1, WP_011568363.1, WP_044032922.1, WP_011567271.1, WP_011567272.1, WP_011567273.1, WP_011566884.1, WP_011566885.1, WP_044032902.1, WP_011570203.1, WP_011566817.1, WP_011566818.1, WP_011569206.1